Pathway: Pyrimidine metabolism - Corynebacterium accolens
KEGG pathway cacc00240
Organism: Corynebacterium accolens (Prokaryotes > Bacteria > Actinomycetota > Corynebacterium)
Projected from a reference pathway through KEGG orthologs, so not all of it need apply to this organism.
Class: Metabolism > Nucleotide metabolism

## Pyrimidine deoxyribonucleotide biosynthesis, UDP => dTTP (module M00938, complete in this genome)
1. UDP => dUDP. dUDP + Thioredoxin disulfide + H2O <=> Thioredoxin + UDP (R02018, EC 1.17.4.1). Catalysed by ribonucleoside-diphosphate reductase alpha chain: nrdE2 (CACC_09650); ribonucleoside-diphosphate reductase beta chain: nrdF1 (CACC_09640), nrdF2 (CACC_11520).
2. dUDP <=> dUTP. ATP + dUDP <=> ADP + dUTP (R02331, EC 2.7.4.6). Catalysed by nucleoside-diphosphate kinase: ndk (CACC_09240).
3. dUTP => dUMP. dUTP + H2O <=> dUMP + Diphosphate (R02100, EC 3.6.1.23). Catalysed by dUTP diphosphatase: dut (CACC_07190).
4. dUMP => dTMP. dUMP + 5,10-Methylenetetrahydrofolate <=> Dihydrofolate + dTMP (R02101, EC 2.1.1.45). Catalysed by thymidylate synthase: thyA (CACC_04015). Alternatively: 5,10-Methylenetetrahydrofolate + dUMP + NADPH + H+ <=> Tetrahydrofolate + dTMP + NADP+ (R06613, EC 2.1.1.148). Catalysed by thymidylate synthase (FAD): thyX (CACC_07500).
5. dTMP => dTDP. ATP + dTMP <=> ADP + dTDP (R02094, EC 2.7.4.9). Catalysed by dTMP kinase: tmk (CACC_03460).
6. dTDP <=> dTTP. ATP + dTDP <=> ADP + dTTP (R02093, EC 2.7.4.6). Catalysed by nucleoside-diphosphate kinase: ndk.

## Deoxyribonucleotide biosynthesis, ADP/GDP/CDP/UDP => dATP/dGTP/dCTP/dUTP (module M00053, complete in this genome)
1. ADP => dADP. dADP + Thioredoxin disulfide + H2O <=> Thioredoxin + ADP (R02017, EC 1.17.4.1). Catalysed by ribonucleoside-diphosphate reductase alpha chain: nrdE2; ribonucleoside-diphosphate reductase beta chain: nrdF1, nrdF2.
2. dADP => dATP. ATP + dADP <=> ADP + dATP (R01137, EC 2.7.4.6). Catalysed by nucleoside-diphosphate kinase: ndk.
3. New starting compound: GDP => dGDP. dGDP + Thioredoxin disulfide + H2O <=> GDP + Thioredoxin (R02019, EC 1.17.4.1). Catalysed by ribonucleoside-diphosphate reductase alpha chain: nrdE2; ribonucleoside-diphosphate reductase beta chain: nrdF1, nrdF2.
4. dGDP => dGTP. ATP + dGDP <=> ADP + dGTP (R01857, EC 2.7.4.6). Catalysed by nucleoside-diphosphate kinase: ndk.
5. New starting compound: CDP => dCDP. dCDP + Thioredoxin disulfide + H2O <=> Thioredoxin + CDP (R02024, EC 1.17.4.1). Catalysed by ribonucleoside-diphosphate reductase alpha chain: nrdE2; ribonucleoside-diphosphate reductase beta chain: nrdF1, nrdF2.
6. dCDP <=> dCTP. ATP + dCDP <=> ADP + dCTP (R02326, EC 2.7.4.6). Catalysed by nucleoside-diphosphate kinase: ndk.
7. New starting compound: UDP => dUDP. Reaction R02018 (nrdE2, nrdF1, nrdF2), as in step 1 of module M00938.
8. dUDP <=> dUTP. Reaction R02331 (ndk), as in step 2 of module M00938.

## De novo pyrimidine biosynthesis, glutamine (+ PRPP) => UMP (module M00051, partly present)
1. L-Glutamine => Carbamoyl phosphate. 2 ATP + L-Glutamine + HCO3- + H2O <=> 2 ADP + Orthophosphate + L-Glutamate + Carbamoyl phosphate (R00575, EC 6.3.5.5). Catalysed by carbamoyl-phosphate synthase large subunit: carB (CACC_06805); carbamoyl-phosphate synthase small subunit: carA (CACC_06810).
2. Carbamoyl phosphate => N-Carbamoyl-L-aspartate. Carbamoyl phosphate + L-Aspartate <=> Orthophosphate + N-Carbamoyl-L-aspartate (R01397, EC 2.1.3.2). Catalysed by aspartate carbamoyltransferase catalytic subunit: pyrB (CACC_06820).
3. N-Carbamoyl-L-aspartate <=> (S)-Dihydroorotate. (S)-Dihydroorotate + H2O <=> N-Carbamoyl-L-aspartate (R01993, EC 3.5.2.3). Catalysed by dihydroorotase: pyrC (CACC_06815).
4. (S)-Dihydroorotate <=> Orotate. (S)-Dihydroorotate + Quinone <=> Orotate + Hydroquinone (R01868, EC 1.3.5.2). Catalysed by dihydroorotate dehydrogenase: pyrD (CACC_06475).
5. Orotate + 5-Phospho-alpha-D-ribose 1-diphosphate <=> Orotidine 5'-phosphate. Orotidine 5'-phosphate + Diphosphate <=> Orotate + 5-Phospho-alpha-D-ribose 1-diphosphate (R01870, EC 2.4.2.10). Catalysed by orotate phosphoribosyltransferase: pyrE (CACC_10565).
6. Orotidine 5'-phosphate => UMP. Orotidine 5'-phosphate <=> UMP + CO2 (R00965, EC 4.1.1.23). Catalysed by orotidine-5'-phosphate decarboxylase: CACC_06800.

## Pyrimidine ribonucleotide biosynthesis, UMP => UDP/UTP,CDP/CTP (module M00052, partly present)
1. UMP <=> UDP. ATP + UMP <=> ADP + UDP (R00158, EC 2.7.4.22). Catalysed by uridylate kinase: pyrH (CACC_07710).
2. UDP <=> UTP. ATP + UDP <=> ADP + UTP (R00156, EC 2.7.4.6). Catalysed by nucleoside-diphosphate kinase: ndk.
3. UTP => CTP. Reaction R00571 or R00573. No gene is listed for this step.
4. CTP <=> CDP. ATP + CDP <=> ADP + CTP (R00570, EC 2.7.4.6). Catalysed by nucleoside-diphosphate kinase: ndk.

## Further reactions
* 3-Ureidopropionate => beta-Alanine. 3-Ureidopropionate + H2O <=> beta-Alanine + CO2 + Ammonia (R00905, EC 3.5.1.6). Catalysed by beta-ureidopropionase / N-carbamoyl-L-amino-acid hydrolase: CACC_00535.
* (R)-3-Ureidoisobutyrate => (R)-3-Amino-2-methylpropanoate. (R)-3-Ureidoisobutyrate + H2O <=> (R)-3-Amino-2-methylpropanoate + CO2 + Ammonia (R04666, EC 3.5.1.6). Catalysed by beta-ureidopropionase / N-carbamoyl-L-amino-acid hydrolase: CACC_00535.
* Uracil => UMP. UMP + Diphosphate <=> Uracil + 5-Phospho-alpha-D-ribose 1-diphosphate (R00966, EC 2.4.2.9). Catalysed by uracil phosphoribosyltransferase: upp (CACC_02995); pyrimidine operon attenuation protein / uracil phosphoribosyltransferase: pyrR (CACC_06825).
* UMP => Uridine. UMP + H2O <=> Uridine + Orthophosphate (R00963, EC 3.1.3.5). Catalysed by 5'-nucleotidase: yhcR (CACC_06990); 5'-nucleotidase: nagD (CACC_08590).
* Uridine => Uracil. Uridine + H2O <=> Uracil + D-Ribose (R01080, EC 3.2.2.3). Catalysed by inosine/uridine nucleosidase: rihB (CACC_03305).
* dUMP => dUDP. ATP + dUMP <=> ADP + dUDP (R02098, EC 2.7.4.9). Catalysed by dTMP kinase: tmk.
* dUMP => Deoxyuridine. dUMP + H2O <=> Deoxyuridine + Orthophosphate (R02102, EC 3.1.3.5). Catalysed by 5'-nucleotidase: yhcR; 5'-nucleotidase: nagD.
* Deoxyuridine <=> Uracil. Deoxyuridine + Orthophosphate <=> Uracil + 2-Deoxy-D-ribose 1-phosphate (R02484, EC 2.4.2.4). Catalysed by thymidine phosphorylase: pdp (CACC_03050).
* dTMP => Thymidine. dTMP + H2O <=> Thymidine + Orthophosphate (R01569, EC 3.1.3.5). Catalysed by 5'-nucleotidase: yhcR; 5'-nucleotidase: nagD.
* Thymidine <=> Thymine + 2-Deoxy-D-ribose 1-phosphate. Thymidine + Orthophosphate <=> Thymine + 2-Deoxy-D-ribose 1-phosphate (R01570, EC 2.4.2.4). Catalysed by thymidine phosphorylase: pdp.
* dTTP => dTMP. dTTP + H2O <=> dTMP + Diphosphate (R11323, EC 3.6.1.-). Catalysed by nucleoside triphosphate pyrophosphatase: yceF (CACC_03095).
* UTP => UMP. UTP + H2O <=> UMP + Diphosphate (R00662, EC 3.6.1.-). Catalysed by nucleoside triphosphate pyrophosphatase: yceF.
* UTP => 3',5'-Cyclic UMP. UTP <=> 3',5'-Cyclic UMP + Diphosphate (R12998, EC 4.6.1.26). Catalysed by uridylate cyclase: CACC_00460.
* CTP => CMP. CTP + H2O <=> CMP + Diphosphate (R00515, EC 3.6.1.-). Catalysed by nucleoside triphosphate pyrophosphatase: yceF.
* CMP => Cytidine. CMP + H2O <=> Cytidine + Orthophosphate (R00511, EC 3.1.3.5). Catalysed by 5'-nucleotidase: yhcR; 5'-nucleotidase: nagD.
* CMP <=> CDP. ATP + CMP <=> ADP + CDP (R00512, EC 2.7.4.25). Catalysed by CMP/dCMP kinase: cmk (CACC_06135).
* dCMP => Deoxycytidine. dCMP + H2O <=> Deoxycytidine + Orthophosphate (R01664, EC 3.1.3.5). Catalysed by 5'-nucleotidase: yhcR; 5'-nucleotidase: nagD.
* dCMP <=> dCDP. ATP + dCMP <=> ADP + dCDP (R01665, EC 2.7.4.25). Catalysed by CMP/dCMP kinase: cmk.
* 2'-Deoxy-5-hydroxymethylcytidine-5'-diphosphate => 2'-Deoxy-5-hydroxymethylcytidine-5'-triphosphate. 2'-Deoxy-5-hydroxymethylcytidine-5'-diphosphate + ATP <=> 2'-Deoxy-5-hydroxymethylcytidine-5'-triphosphate + ADP (R00139, EC 2.7.4.6). Catalysed by nucleoside-diphosphate kinase: ndk.
* Deoxycytidine => Deoxyuridine. Deoxycytidine + H2O <=> Deoxyuridine + Ammonia (R02485, EC 3.5.4.5). Catalysed by cytidine deaminase: cdd (CACC_03045).
* Cytidine => Uridine. Cytidine + H2O <=> Uridine + Ammonia (R01878, EC 3.5.4.5). Catalysed by cytidine deaminase: cdd.

## Modules complete in this genome
* Deoxyribonucleotide biosynthesis, ADP/GDP/CDP/UDP => dATP/dGTP/dCTP/dUTP (M00053)
* Pyrimidine deoxyribonucleotide biosynthesis, UDP => dTTP (M00938)
